One subsystem of Gut microbiome atlas model msp_0613, a genome-scale metabolic model of unclassified Catabacter (metagenomic species pangenome msp_0613): 5 reactions.
The model file names no subsystems; reactions are grouped by the subsystem or pathway that their identifiers have in BiGG, VMH, KEGG or MetaCyc, so a group may be only a fragment of its pathway.

1. N-Formylanthranilate amidohydrolase, EC 3.5.1.9
   H2O + Formylanthranilate <-> Formate + H+ + Anthranilate  (cytosol)

2. N-Formyl-L-kynurenine amidohydrolase, EC 3.5.1.9
   H2O + N-Formylkynurenine <-> Formate + H+ + L-Kynurenine  (cytosol)

3. Aryl-formylamine amidohydrolase, EC 3.5.1.9
   H2O + 5-Hydroxy-N-formylkynurenine <-> Formate + H+ + 5-Hydroxykynurenine  (cytosol)

4. Indole-3-acetaldehyde:NAD+ oxidoreductase, EC 1.2.1.3
   H2O + NAD + Indoleacetaldehyde -> NADH + 2 H+ + Indoleacetate  (cytosol)

5. 5-Hydroxyindoleacetaldehyde:NAD+ oxidoreductase, EC 1.2.1.3
   H2O + NAD + 5-Hydroxyindoleacetaldehyde -> NADH + 2 H+ + 5-Hydroxyindoleacetate  (cytosol)

Subsystem: Tryptophan metabolism